EMBL GEMs Erythrobacter vulgaris: Transport, extracellular
Organism: Erythrobacter vulgaris
34 reactions and 12 genes.
The model file names no subsystems; reactions are grouped by the subsystem or pathway that their identifiers have in BiGG, VMH, KEGG or MetaCyc, so a group may be only a fragment of its pathway.

1. Acetaldehyde reversible transport (ACALDt)
   Acetaldehyde [extracellular space] <-> Acetaldehyde [cytosol]
   Genes: none (spontaneous)

2. L alanine reversible transport via proton symport (ALAt2r)
   L-Alanine [extracellular space] + H+ [extracellular space] <-> L-Alanine [cytosol] + H+ [cytosol]
   Genes: WP_040965141.1

3. Alanine-Sodium symporter (ALAt4)
   L-Alanine [extracellular space] + Sodium [extracellular space] -> L-Alanine [cytosol] + Sodium [cytosol]
   Genes: WP_040965141.1

4. L arganine reversible transport via proton symport (ARGt2r)
   L-Arginine [extracellular space] + H+ [extracellular space] -> L-Arginine [cytosol] + H+ [cytosol]
   Genes: WP_040963296.1

5. ARGtiDF (ARGt5r)
   L-Arginine [extracellular space] <-> L-Arginine [cytosol]
   Genes: WP_040963296.1

6. Benzoate transport (diffusion) (BZt)
   Benzoate [extracellular space] <-> Benzoate [cytosol]
   Genes: none (spontaneous)

7. Choline transport via proton symport (CHLt2)
   Choline [extracellular space] + H+ [extracellular space] <-> Choline [cytosol] + H+ [cytosol]
   Genes: WP_040965178.1

8. CO2 transporter via diffusion (CO2t)
   CO2 [extracellular space] <-> CO2 [cytosol]
   Genes: none (spontaneous)

9. Deoxyadenosine transport in via proton symport (DADNt2)
   Deoxyadenosine [extracellular space] + H+ [extracellular space] -> Deoxyadenosine [cytosol] + H+ [cytosol]
   Genes: WP_040965236.1

10. Deoxycytidine transport in via proton symport (DCYTt2)
   Deoxycytidine [extracellular space] + H+ [extracellular space] -> Deoxycytidine [cytosol] + H+ [cytosol]
   Genes: WP_040965236.1

11. Deoxyuridine transport in via proton symport (DURIt2)
   Deoxyuridine [extracellular space] + H+ [extracellular space] -> Deoxyuridine [cytosol] + H+ [cytosol]
   Genes: WP_040965236.1

12. Ethanolamine transport via diffusion  extracellular (ETHAt)
   Ethanolamine [extracellular space] <-> Ethanolamine [cytosol]

13. L-fucose transport via proton symport (FUCt)
   L-Fucose [extracellular space] + H+ [extracellular space] <-> L-Fucose [cytosol] + H+ [cytosol]
   Genes: WP_040965451.1

14. D-glucose transport in via proton symport (GLCt2)
   D-Glucose [extracellular space] + H+ [extracellular space] -> D-Glucose [cytosol] + H+ [cytosol]
   Genes: WP_040965451.1

15. Glycolate transport via proton symport, reversible (GLYCLTt2r)
   Glycolate [extracellular space] + H+ [extracellular space] <-> Glycolate [cytosol] + H+ [cytosol]

16. Glycerol transport via channel (GLYCt)
   Glycerol [cytosol] <-> Glycerol [extracellular space]
   Genes: WP_040965709.1

17. Glycine reversible transport via proton symport (GLYt2r)
   Glycine [extracellular space] + H+ [extracellular space] <-> Glycine [cytosol] + H+ [cytosol]
   Genes: WP_040965141.1

18. H2O transport via diffusion (H2Ot)
   H2O [extracellular space] <-> H2O [cytosol]
   Genes: WP_040965709.1 (can also be spontaneous)

19. H2St
   Hydrogen sulfide [extracellular space] <-> Hydrogen sulfide [cytosol]
   Genes: none (spontaneous)

20. Potassium reversible transport  via proton symport (Kt2r)
   H+ [extracellular space] + Potassium [extracellular space] -> H+ [cytosol] + Potassium [cytosol]
   Genes: WP_052399803.1

21. Lactose transport via proton symport (LCTSt)
   H+ [extracellular space] + Lactose [extracellular space] <-> H+ [cytosol] + Lactose [cytosol]

22. L lactate reversible transport via proton symport (L_LACt2r)
   H+ [extracellular space] + L-Lactate [extracellular space] <-> H+ [cytosol] + L-Lactate [cytosol]
   Genes: WP_040965397.1

23. LYStiDF (LYSt5r)
   L-Lysine [extracellular space] <-> L-Lysine [cytosol]
   Genes: WP_040963296.1

24. Sodium proton antiporter  HNA is 11 (NAt3_1)
   Sodium [cytosol] + H+ [extracellular space] -> H+ [cytosol] + Sodium [extracellular space]
   Genes: WP_052399759.1

25. Ammonia reversible transport (NH4t)
   Ammonium [extracellular space] <-> Ammonium [cytosol]
   Genes: none (spontaneous)

26. O2 transport  diffusion (O2t)
   O2 [extracellular space] <-> O2 [cytosol]
   Genes: none (spontaneous)

27. Ornithine transport via diffusion (ORNt)
   Ornithine [extracellular space] <-> Ornithine [cytosol]
   Genes: WP_040963296.1

28. L proline reversible transport via proton symport (PROt2r)
   H+ [extracellular space] + L-Proline [extracellular space] <-> H+ [cytosol] + L-Proline [cytosol]
   Genes: WP_040966450.1

29. Na+/Proline-L symporter (PROt4)
   Sodium [extracellular space] + L-Proline [extracellular space] -> Sodium [cytosol] + L-Proline [cytosol]
   Genes: WP_040966450.1

30. Pyruvate transport in via proton symport (PYRt2)
   H+ [extracellular space] + Pyruvate [extracellular space] <-> H+ [cytosol] + Pyruvate [cytosol]
   Genes: WP_040965397.1

31. Spermidine transport out via proton antiport (SPMDt3)
   Spermidine [cytosol] + H+ [extracellular space] -> H+ [cytosol] + Spermidine [extracellular space]

32. Uridine transport in via proton symport (URIt2)
   H+ [extracellular space] + Uridine [extracellular space] -> H+ [cytosol] + Uridine [cytosol]
   Genes: WP_040965236.1

33. Citrate transport via succinate antiport (CITt7)
   Succinate [cytosol] + Citrate [extracellular space] -> Citrate [cytosol] + Succinate [extracellular space]
   Genes: WP_040966198.1

34. Succinate transport via proton symport (SUCCt2r)
   H+ [extracellular space] + Succinate [extracellular space] <-> H+ [cytosol] + Succinate [cytosol]
   Genes: WP_040965280.1

Genes: WP_040965141.1, WP_040963296.1, WP_040965178.1, WP_040966198.1, WP_040965236.1, WP_040965451.1, WP_040965709.1, WP_052399803.1, WP_040965397.1, WP_052399759.1, WP_040966450.1, WP_040965280.1